# Glycerolipid metabolism - Phaeobacter porticola
KEGG pathway php00561
Organism: Phaeobacter porticola (Prokaryotes > Bacteria > Alphaproteobacteria > Phaeobacter)
Derived from the reference map by orthology, which does not show that the pathway is active here.
Class: Metabolism > Lipid metabolism

Reactions
* sn-Glycerol 3-phosphate => 1-Acyl-sn-glycerol 3-phosphate. sn-Glycerol 3-phosphate + Acyl-CoA <=> 1-Acyl-sn-glycerol 3-phosphate + CoA (R00851, EC 2.3.1.15). Catalysed by glycerol-3-phosphate O-acyltransferase: PhaeoP97_02970.
* 1-Acyl-sn-glycerol 3-phosphate => Phosphatidate. Phosphatidate + CoA <=> 1-Acyl-sn-glycerol 3-phosphate + Acyl-CoA (R02241, EC 2.3.1.51). Catalysed by 1-acyl-sn-glycerol-3-phosphate acyltransferase: PhaeoP97_03004.
* Glycerol => sn-Glycerol 3-phosphate. ATP + Glycerol <=> ADP + sn-Glycerol 3-phosphate (R00847, EC 2.7.1.30). Catalysed by glycerol kinase: glpK (PhaeoP97_00079).
* Acyl phosphate + sn-Glycerol 3-phosphate => 1-Acyl-sn-glycerol 3-phosphate. Acyl phosphate + sn-Glycerol 3-phosphate <=> 1-Acyl-sn-glycerol 3-phosphate + Orthophosphate (R12241, EC 2.3.1.275). Catalysed by acyl phosphate:glycerol-3-phosphate acyltransferase: plsY (PhaeoP97_03058).
* Digalactosyl-diacylglycerol => 1,2-Diacyl-3-beta-D-galactosyl-sn-glycerol. Digalactosyl-diacylglycerol + H2O <=> 1,2-Diacyl-3-beta-D-galactosyl-sn-glycerol + D-Galactose (R04470, EC 3.2.1.22). Catalysed by alpha-galactosidase: PhaeoP97_02453.
* D-Glyceraldehyde <=> D-Glycerate. D-Glyceraldehyde + NAD+ + H2O <=> D-Glycerate + NADH + H+ (R01752, EC 1.2.1.3). Catalysed by aldehyde dehydrogenase (NAD+): PhaeoP97_00070, PhaeoP97_01096, PhaeoP97_03188, PhaeoP97_03209, betB (PhaeoP97_03582), PhaeoP97_03711.
* D-Glycerate => 2-Phospho-D-glycerate. D-Glycerate + ATP <=> 2-Phospho-D-glycerate + ADP (R08572, EC 2.7.1.165). Catalysed by glycerate 2-kinase: PhaeoP97_00146.
* Acyl-[acyl-carrier protein] => Acyl phosphate. Acyl-[acyl-carrier protein] + Orthophosphate <=> Acyl phosphate + Acyl-carrier protein (R12240, EC 2.3.1.274). Catalysed by phosphate acyltransferase: PhaeoP97_01120.
